Path2Models BMID000000141273: Folate biosynthesis
Organism: Brucella microti (strain CCM 4915)
29 reactions and 26 genes.
The model assigns no subsystems; reactions are grouped by the KEGG pathway of their KEGG reaction, so a group may be only a fragment of its pathway. Arrows are two-way because the pipeline did not curate directions.

1. dihydrofolate:NAD+ oxidoreductase, EC 1.5.1.3
   H(+) + NADH(2-) + folate <=> dihydrofolate(2-) + NAD(+)  (intracellular)
   Genes: BMI_I1409

2. 5,6,7,8-tetrahydrofolate:NAD+ oxidoreductase, EC 1.5.1.3
   H(+) + NADH(2-) + dihydrofolate(2-) <=> (6S)-5,6,7,8-tetrahydrofolate + NAD(+)  (intracellular)
   Genes: BMI_I1409

3. 5,6,7,8-tetrahydrofolate:NAD+ oxidoreductase, EC 1.5.1.3
   2 H(+) + 2 NADH(2-) + folate <=> (6S)-5,6,7,8-tetrahydrofolate + 2 NAD(+)  (intracellular)
   Genes: BMI_I1409

4. 5,6,7,8-tetrahydrofolate:NADP+ oxidoreductase, EC 1.5.1.3
   H(+) + dihydrofolate(2-) + NADPH <=> NADP(+) + (6S)-5,6,7,8-tetrahydrofolate  (intracellular)
   Genes: BMI_I1409 or MetaCyc_GJUE_1405_MONOMER

5. dihydrofolate:NADP+ oxidoreductase, EC 1.5.1.3
   H(+) + NADPH + folate <=> dihydrofolate(2-) + NADP(+)  (intracellular)
   Genes: BMI_I1409

6. 7,8-dihydropteroate:L-glutamate ligase (ADP-forming), EC 6.3.2.12, 6.3.2.17
   H(+) + dihydrofolate(2-) + ADP + phosphate <=> ATP + L-glutamate + 7,8-dihydropteroate  (intracellular)
   Genes: BMI_I2128 or MetaCyc_GJUE_2124_MONOMER

7. 2-amino-4-hydroxy-6-hydroxymethyl-7,8-dihydropteridine-diphosphate:4-aminobenzoate 2-amino-4-hydroxydihydropteridine-6-methenyltransferase, EC 2.5.1.15
   2-Amino-4-hydroxy-6-hydroxymethyl-7,8-dihydropteridine diphosphate + 4-aminobenzoate <=> diphosphate(3-) + 7,8-dihydropteroate  (intracellular)
   Genes: BMI_I1032 or MetaCyc_GJUE_1031_MONOMER

8. 2-amino-4-hydroxy-6-hydroxymethyl-7,8-dihydropteridine:4-aminobenzoate 2-amino-4-hydroxydihydropteridine-6-methenyltransferase, EC 2.5.1.15
   H2O + 7,8-dihydropteroate <=> 4-aminobenzoate + 2-amino-6-(hydroxymethyl)-7,8-dihydropteridin-4-ol  (intracellular)
   Genes: BMI_I1032

9. ATP:2-amino-4-hydroxy-6-hydroxymethyl-7,8-dihydropteridine 6'-pyrophosphotransferase, EC 2.7.6.3
   H(+) + 2-Amino-4-hydroxy-6-hydroxymethyl-7,8-dihydropteridine diphosphate + AMP <=> ATP + 2-amino-6-(hydroxymethyl)-7,8-dihydropteridin-4-ol  (intracellular)
   Genes: BMI_I1034 or MetaCyc_GJUE_1033_MONOMER

10. 2-amino-4-hydroxy-6-(D-erythro-1,2,3-trihydroxypropyl)-7,8-dihydropteridine glycolaldehyde-lyase, EC 4.1.2.25
   7,8-dihydroneopterin <=> glycolaldehyde + 2-amino-6-(hydroxymethyl)-7,8-dihydropteridin-4-ol  (intracellular)
   Genes: BMI_I1033 or MetaCyc_GJUE_1032_MONOMER

11. 4-amino-4-deoxychorismate pyruvate-lyase, EC 4.1.3.38
   H(+) + pyruvate + 4-aminobenzoate <=> 4-amino-4-deoxychorismate(1-)  (intracellular)
   Genes: BMI_II81 or MetaCyc_GJUE_464_MONOMER

12. chorismate:L-glutamine aminotransferase, EC 2.6.1.85
   chorismate(2-) + L-glutamine zwitterion <=> 4-amino-4-deoxychorismate(1-) + L-glutamate  (intracellular)
   Genes: BMI_II82 or MetaCyc_GJUE_2284_MONOMER or MetaCyc_GJUE_1695_MONOMER

13. Tetrahydrofolyl-[Glu](n):L-glutamate gamma-ligase (ADP-forming), EC 6.3.2.17
   Tetrahydrofolyl-[Glu](n) + ATP + L-glutamate <=> Tetrahydrofolyl-[Glu](n) + ADP + phosphate  (intracellular)
   Genes: BMI_I2128

14. Tetrahydrofolate:L-glutamate gamma-ligase (ADP-forming), EC 6.3.2.17
   ATP + (6S)-5,6,7,8-tetrahydrofolate + L-glutamate <=> a tetrahydrofolate-glutamate + ADP + phosphate  (intracellular)
   Genes: BMI_I2128

15. GTP 8,9-lyase (cyclic pyranopterin monophosphate-forming), EC 4.1.99.18
   H2O + GTP <=> diphosphate(3-) + cyclic pyranopterin monophosphate hydrate  (intracellular)
   Genes: BMI_I1154 or BMI_I956

16. R09395
   cyclic pyranopterin monophosphate hydrate + 2 a sulfur acceptor <=> Molybdopterin  (intracellular)
   Genes: BMI_I691 or BMI_I692

17. R04638, EC 3.6.1.-, 3.6.1.n4
   H2O + 7,8-dihydroneopterin 3'-triphosphate(4-) <=> H(+) + diphosphate(3-) + 7,8-dihydroneopterin 3'-phosphate(2-)  (intracellular)

18. R04621, EC 3.6.1.-
   phosphate + 7,8-dihydroneopterin <=> 7,8-dihydroneopterin 3'-phosphate(2-) + H2O  (intracellular)

19. 5,6,7,8-tetrahydrofolate:NADP+ oxidoreductase, EC 1.5.1.3
   2 H(+) + 2 NADPH + folate <=> 2 NADP(+) + (6S)-5,6,7,8-tetrahydrofolate  (intracellular)
   Genes: BMI_I1409

20. 7-aminomethyl-7-carbaguanine:NADP+ oxidoreductase, EC 1.7.1.13
   3 H(+) + 7-cyano-7-deazaguanine + 2 NADPH <=> 7-ammoniomethyl-7-deazaguanine + 2 NADP(+)  (intracellular)
   Genes: BMI_I1194 or MetaCyc_GJUE_1191_MONOMER

21. GTP 8,9-hydrolase, EC 3.5.4.16
   H(+) + H2O + GTP <=> Formamidopyrimidine nucleoside triphosphate  (intracellular)
   Genes: BMI_I1082

22. formamidopyrimidine nucleoside triphosphate amidohydrolase, EC 3.5.4.16
   H2O + Formamidopyrimidine nucleoside triphosphate <=> 2 H(+) + formate + triaminopyrimidine triphosphate  (intracellular)
   Genes: BMI_I1082

23. 2,5-Diaminopyrimidine nucleoside triphosphate mutase, EC 3.5.4.16
   H(+) + triaminopyrimidine triphosphate <=> 2,5-Diamino-6-(5'-triphosphoryl-3',4'-trihydroxy-2'-oxopentyl)- amino-4-oxopyrimidine  (intracellular)
   Genes: BMI_I1082

24. 2-Amino-4-hydroxy-6-(erythro-1,2,3-trihydroxypropyl) dihydropteridine triphosphate hydrolase, EC 3.5.4.16
   H(+) + H2O + 7,8-dihydroneopterin 3'-triphosphate(4-) <=> 2,5-Diamino-6-(5'-triphosphoryl-3',4'-trihydroxy-2'-oxopentyl)- amino-4-oxopyrimidine  (intracellular)
   Genes: BMI_I1082

25. 7-carboxy-7-carbaguanine:ammonia ligase (ADP-forming), EC 6.3.4.20
   H(+) + H2O + 7-cyano-7-deazaguanine + ADP + phosphate <=> NH4(+) + ATP + 7-carboxy-7-deazaguanine  (intracellular)
   Genes: BMI_I1995

26. 6-carboxy-5,6,7,8-tetrahydropterin ammonia-lyase, EC 4.3.99.3
   H(+) + 6-carboxy-5,6,7,8-tetrahydropterin <=> NH4(+) + 7-carboxy-7-deazaguanine  (intracellular)
   Genes: BMI_I1997

27. 2-Amino-4-hydroxy-6-(erythro-1,2,3-trihydroxypropyl) dihydropteridine triphosphate phosphohydrolase (alkaline optimum), EC 3.1.3.1
   3 H2O + 7,8-dihydroneopterin 3'-triphosphate(4-) <=> 2 H(+) + 3 phosphate + 7,8-dihydroneopterin  (intracellular)
   Genes: BMI_I1211

28. 2-amino-4-hydroxy-6-(erythro-1,2,3-trihydroxypropyl) dihydropteridine triphosphate lyase, EC 4.2.3.12
   H(+) + triphosphate(4-) + 6-pyruvoyl-5,6,7,8-tetrahydropterin <=> H(+) + 7,8-dihydroneopterin 3'-triphosphate(4-)  (intracellular)
   Genes: BMI_I1996

29. 7,8-dihydroneopterin 3'-triphosphate acetaldehyde-lyase (6-carboxy-5,6,7,8-tetrahydropterin and triphosphate-forming), EC 4.1.2.50
   H(+) + H2O + 7,8-dihydroneopterin 3'-triphosphate(4-) <=> 2 H(+) + 6-carboxy-5,6,7,8-tetrahydropterin + triphosphate(4-) + acetaldehyde  (intracellular)
   Genes: BMI_I1996